Organism: Pseudoalteromonas espejiana. Proteins placed by automatic annotation (unreviewed entries).

Sub-pathway: UDP-N-acetyl-alpha-D-glucosamine from N-acetyl-alpha-D-glucosamine 1-phosphate
Step 1 of 1: UDP-N-acetylglucosamine diphosphorylase (EC 2.7.7.23); glucosamine-1-phosphate N-acetyltransferase (EC 2.3.1.157). Genes: glmU (PES01_37540, A0A510Y0X9)
  N-acetyl-alpha-D-glucosamine 1-phosphate + UTP + H(+) = UDP-N-acetyl-alpha-D-glucosamine + diphosphate [RHEA:13509]
  alpha-D-glucosamine 1-phosphate + acetyl-CoA = N-acetyl-alpha-D-glucosamine 1-phosphate + CoA + H(+) [RHEA:13725]

Pathway: UDP-N-acetyl-alpha-D-glucosamine biosynthesis (nucleotide-sugar biosynthesis) in Pseudoalteromonas espejiana.
